Organism: Bos taurus

Ligands in cell-cell communication lists:
- A2M (Alpha-2-macroglobulin): listed by ConnectomeDB2025; inferred from the human pair; PMID 12194978, 32541810

Receptor: HSPA5
Protein name: Endoplasmic reticulum chaperone BiP